Carbon fixation in photosynthetic organisms - Spinacia oleracea (spinach)
KEGG pathway soe00710
Organism: Spinacia oleracea (spinach) (Eukaryotes > Plants > Eudicots > Goosefoot family)
Projected from a reference pathway through KEGG orthologs, so not all of it need apply to this organism.
Class: Metabolism > Energy metabolism

[Reductive pentose phosphate cycle (Calvin cycle) (module M00165, complete in this genome)]
1) CO2 + D-Ribulose 1,5-bisphosphate => 3-Phospho-D-glycerate. D-Ribulose 1,5-bisphosphate + CO2 + H2O <=> 2 3-Phospho-D-glycerate (R00024, EC 4.1.1.39). Catalysed by ribulose-bisphosphate carboxylase large chain: rbcL (2715621); ribulose-bisphosphate carboxylase small chain: 110798992, 110798993, 110799000, 110780027.
2) 3-Phospho-D-glycerate => 3-Phospho-D-glyceroyl phosphate. ATP + 3-Phospho-D-glycerate <=> ADP + 3-Phospho-D-glyceroyl phosphate (R01512, EC 2.7.2.3). Catalysed by phosphoglycerate kinase: 110804414, 110804423, 110802147.
3) 3-Phospho-D-glyceroyl phosphate => D-Glyceraldehyde 3-phosphate. D-Glyceraldehyde 3-phosphate + Orthophosphate + NAD+ <=> 3-Phospho-D-glyceroyl phosphate + NADH + H+ (R01061, EC 1.2.1.12). Catalysed by glyceraldehyde 3-phosphate dehydrogenase (phosphorylating): 110803273, 110793804, 110793898. Alternatively: D-Glyceraldehyde 3-phosphate + Orthophosphate + NADP+ <=> 3-Phospho-D-glyceroyl phosphate + NADPH + H+ (R01063, EC 1.2.1.13). Catalysed by glyceraldehyde-3-phosphate dehydrogenase (NADP+) (phosphorylating): 110805429, 110790548.
4) D-Glyceraldehyde 3-phosphate <=> Glycerone phosphate (R01015, EC 5.3.1.1). Catalysed by triosephosphate isomerase (TIM): 110794829, 110786512, 110776032.
5) D-Glyceraldehyde 3-phosphate + Glycerone phosphate => D-Fructose 1,6-bisphosphate. D-Fructose 1,6-bisphosphate <=> Glycerone phosphate + D-Glyceraldehyde 3-phosphate (R01068, EC 4.1.2.13). Catalysed by fructose-bisphosphate aldolase, class I: 110786983, 110789721, 110798352, 110792711, 110782089, 110778464.
6) D-Fructose 1,6-bisphosphate => D-Fructose 6-phosphate. D-Fructose 1,6-bisphosphate + H2O <=> D-Fructose 6-phosphate + Orthophosphate (R00762, EC 3.1.3.11). Catalysed by fructose-1,6-bisphosphatase I: 110804252, 110797013, 110801425.
7) D-Fructose 6-phosphate + D-Glyceraldehyde 3-phosphate <=> D-Erythrose 4-phosphate + D-Xylulose 5-phosphate (R01067, EC 2.2.1.1). Catalysed by transketolase: 110803155, 110782409.
8) D-Erythrose 4-phosphate + Glycerone phosphate => Sedoheptulose 1,7-bisphosphate. Sedoheptulose 1,7-bisphosphate <=> Glycerone phosphate + D-Erythrose 4-phosphate (R01829, EC 4.1.2.13). Catalysed by fructose-bisphosphate aldolase, class I: 110786983, 110789721, 110798352, 110792711, 110782089, 110778464.
9) From the product of step 7: D-Erythrose 4-phosphate + D-Fructose 6-phosphate => Sedoheptulose 7-phosphate + D-Glyceraldehyde 3-phosphate. Sedoheptulose 7-phosphate + D-Glyceraldehyde 3-phosphate <=> D-Erythrose 4-phosphate + D-Fructose 6-phosphate (R08575, EC 2.2.1.2). Catalysed by transaldolase: 110785777, 110795238.
10) From the product of step 8: Sedoheptulose 1,7-bisphosphate => Sedoheptulose 7-phosphate. Sedoheptulose 1,7-bisphosphate + H2O <=> Sedoheptulose 7-phosphate + Orthophosphate (R01845, EC 3.1.3.37). Catalysed by sedoheptulose-bisphosphatase: 110805656.
11) Sedoheptulose 7-phosphate + D-Glyceraldehyde 3-phosphate <=> D-Ribose 5-phosphate + D-Xylulose 5-phosphate (R01641, EC 2.2.1.1). Catalysed by transketolase: 110803155, 110782409.
12) D-Ribose 5-phosphate <=> D-Ribulose 5-phosphate (R01056, EC 5.3.1.6). Catalysed by ribose 5-phosphate isomerase A: 110778183, 110796513.
13) From the product of step 11: D-Xylulose 5-phosphate => D-Ribulose 5-phosphate. D-Ribulose 5-phosphate <=> D-Xylulose 5-phosphate (R01529, EC 5.1.3.1). Catalysed by ribulose-phosphate 3-epimerase: 110796619, 110799621.
14) D-Ribulose 5-phosphate => D-Ribulose 1,5-bisphosphate. ATP + D-Ribulose 5-phosphate <=> ADP + D-Ribulose 1,5-bisphosphate (R01523, EC 2.7.1.19). Catalysed by phosphoribulokinase: 110791203.

[C4-dicarboxylic acid cycle, NAD - malic enzyme type (module M00171, complete in this genome)]
1) Phosphoenolpyruvate => Oxaloacetate. Orthophosphate + Oxaloacetate <=> H2O + Phosphoenolpyruvate + CO2 (R00345, EC 4.1.1.31). Catalysed by phosphoenolpyruvate carboxylase: 110804099, 110782664, 110789583.
2) Oxaloacetate <=> L-Aspartate. L-Aspartate + 2-Oxoglutarate <=> Oxaloacetate + L-Glutamate (R00355, EC 2.6.1.1). Catalysed by aspartate aminotransferase, cytoplasmic: 110801266, 110775134; aspartate aminotransferase, mitochondrial: 110783747.
3) L-Aspartate <=> Oxaloacetate. Reaction R00355 (110801266, 110775134, 110783747), as in step 2 of module M00171.
4) Oxaloacetate => (S)-Malate. (S)-Malate + NAD+ <=> Oxaloacetate + NADH + H+ (R00342, EC 1.1.1.37). Catalysed by malate dehydrogenase: 110788989, 110787385; malate dehydrogenase: 110799436, 110778437, 110779089, 110788228.
5) (S)-Malate => Pyruvate. (S)-Malate + NAD+ <=> Pyruvate + CO2 + NADH + H+ (R00214, EC 1.1.1.39). Catalysed by malate dehydrogenase (decarboxylating): 110777831, 110789122.
6) Pyruvate <=> L-Alanine. L-Alanine + 2-Oxoglutarate <=> Pyruvate + L-Glutamate (R00258, EC 2.6.1.2). Catalysed by alanine transaminase: 110787200; glutamate--glyoxylate aminotransferase: 110799230.
7) L-Alanine <=> Pyruvate. Reaction R00258 (110787200, 110799230), as in step 6 of module M00171.
8) Pyruvate => Phosphoenolpyruvate. ATP + Pyruvate + Orthophosphate <=> AMP + Phosphoenolpyruvate + Diphosphate (R00206, EC 2.7.9.1). Catalysed by pyruvate, orthophosphate dikinase: 110787648.

[C4-dicarboxylic acid cycle, NADP - malic enzyme type (module M00172, complete in this genome)]
1) Phosphoenolpyruvate => Oxaloacetate. Reaction R00345 (110804099, 110782664, 110789583), as in step 1 of module M00171.
2) Oxaloacetate => (S)-Malate. (S)-Malate + NADP+ <=> Oxaloacetate + NADPH + H+ (R00343, EC 1.1.1.82). Catalysed by malate dehydrogenase (NADP+): 110802517.
3) (S)-Malate <=> Pyruvate + CO2. (S)-Malate + NADP+ <=> Pyruvate + CO2 + NADPH + H+ (R00216, EC 1.1.1.40). Catalysed by malate dehydrogenase (oxaloacetate-decarboxylating)(NADP+): 110787437, 110775863, 110788262.
4) Pyruvate => Phosphoenolpyruvate. Reaction R00206 (110787648), as in step 8 of module M00171.

[Further reactions]
- Oxaloacetate => Phosphoenolpyruvate. ATP + Oxaloacetate <=> ADP + Phosphoenolpyruvate + CO2 (R00341, EC 4.1.1.49). Catalysed by phosphoenolpyruvate carboxykinase (ATP): 110785847.

[Compounds on the reference map, across all species]
H2O; CO2; Pyruvate; Oxaloacetate; L-Alanine; L-Aspartate; Phosphoenolpyruvate; D-Fructose 6-phosphate; Glycerone phosphate; D-Ribose 5-phosphate; D-Glyceraldehyde 3-phosphate; (S)-Malate; 3-Phospho-D-glycerate; D-Ribulose 5-phosphate; D-Xylulose 5-phosphate; 3-Phospho-D-glyceroyl phosphate; D-Erythrose 4-phosphate; D-Fructose 1,6-bisphosphate; Sedoheptulose 1,7-bisphosphate; D-Ribulose 1,5-bisphosphate; Sedoheptulose 7-phosphate

[Modules complete in this genome]
- C4-dicarboxylic acid cycle, phosphoenolpyruvate carboxykinase type (M00170)
- C4-dicarboxylic acid cycle, NAD - malic enzyme type (M00171)
- C4-dicarboxylic acid cycle, NADP - malic enzyme type (M00172)
- CAM (Crassulacean acid metabolism), dark (M00168)
- Reductive pentose phosphate cycle (Calvin cycle) (M00165)
- CAM (Crassulacean acid metabolism), light (M00169)

[Related pathways]
- Glycolysis / Gluconeogenesis; Phenylalanine, tyrosine and tryptophan biosynthesis; Glyoxylate and dicarboxylate metabolism
